Organism: Sorghum bicolor
Source: MapMan bin assignment (PLAZA 5.0)

Genes assigned to this bin (1):
- LOC8082857 (probable sphingolipid transporter spinster homolog 2)

MapMan bin: Solute transport > carrier-mediated transport > MFS superfamily > organic anion transporter (OATP)
Identifier: 24.2.2.12
Parent bin: Solute transport > carrier-mediated transport > MFS superfamily
